13 > 7 > 2 > 2 > 3
Solanum tuberosum, MapMan bin assignment (Mercator4 v7, UniTato)

Identifier: 13.7.2.2.3
Parent bin: 13 > 7 > 2 > 2

Genes assigned to this bin (2):
- Soltu.DM.01G039030
- Soltu.DM.04G029140
